A KEGG organism pathway
Organism: Rhizobium binxianense (Prokaryotes > Bacteria > Alphaproteobacteria > Rhizobium)
The steps and any description are KEGG's general ones. This genome's genes are matched to them by orthology.

## Reactions
* 5-Oxopentanoate <=> Glutarate. 5-Oxopentanoate + NAD+ + H2O <=> Glutarate + NADH + H+ (R02401, EC 1.2.1.20). Catalysed by succinate-semialdehyde dehydrogenase / glutarate-semialdehyde dehydrogenase: PO860_20765.
* Glutarate => Glutaryl-CoA. Glutarate + Succinyl-CoA <=> Glutaryl-CoA + Succinate (R13035, EC 2.8.3.-). Catalysed by glutaryl-CoA transferase: PO860_13595.
* Crotonoyl-CoA => (S)-3-Hydroxybutanoyl-CoA. (S)-3-Hydroxybutanoyl-CoA <=> Crotonoyl-CoA + H2O (R03026, EC 4.2.1.17). Catalysed by enoyl-CoA hydratase: PO860_22225; 3-hydroxyacyl-CoA dehydrogenase / enoyl-CoA hydratase / 3-hydroxybutyryl-CoA epimerase: PO860_01120.
* (S)-3-Hydroxybutanoyl-CoA <=> Acetoacetyl-CoA. (S)-3-Hydroxybutanoyl-CoA + NAD+ <=> Acetoacetyl-CoA + NADH + H+ (R01975, EC 1.1.1.35). Catalysed by 3-hydroxyacyl-CoA dehydrogenase / enoyl-CoA hydratase / 3-hydroxybutyryl-CoA epimerase: PO860_01120.
* Acetoacetyl-CoA => Acetyl-CoA. 2 Acetyl-CoA <=> CoA + Acetoacetyl-CoA (R00238, EC 2.3.1.9). Catalysed by acetyl-CoA C-acetyltransferase: PO860_01110, PO860_19725.
* D-Lysine <=> 6-Amino-2-oxohexanoate (R13034). Catalysed by D-lysine oxidase: PO860_02005.
* L-Pipecolate => (S)-2,3,4,5-Tetrahydropyridine-2-carboxylate. (S)-2,3,4,5-Tetrahydropyridine-2-carboxylate <=> L-Pipecolate (R08414). Catalysed by L-pipecolate oxidase: PO860_19540.
* L-2-Aminoadipate 6-semialdehyde <=> L-2-Aminoadipate (R13037). Catalysed by L-aminoadipate-semialdehyde dehydrogenase: PO860_19535.
* 2-Oxoadipate => (R)-2-Hydroxyglutarate. 2-Oxoadipate + Oxygen <=> (R)-2-Hydroxyglutarate + CO2 (R13011, EC 1.13.11.93). Catalysed by 2-oxoadipate dioxygenase/decarboxylase: PO860_19545.
* [Dihydrolipoyllysine-residue succinyltransferase] S-glutaryldihydrolipoyllysine => Glutaryl-CoA. Glutaryl-CoA + Enzyme N6-(dihydrolipoyl)lysine <=> CoA + [Dihydrolipoyllysine-residue succinyltransferase] S-glutaryldihydrolipoyllysine (R02571, EC 2.3.1.61). Catalysed by 2-oxoglutarate dehydrogenase E2 component (dihydrolipoamide succinyltransferase): odhB (PO860_19010).
* Enzyme N6-(dihydrolipoyl)lysine => Enzyme N6-(lipoyl)lysine. Enzyme N6-(dihydrolipoyl)lysine + NAD+ <=> Enzyme N6-(lipoyl)lysine + NADH + H+ (R07618, EC 1.8.1.4). Catalysed by dihydrolipoyl dehydrogenase: lpdA (PO860_08410), lpdA (PO860_18985).
* 5-Aminopentanal => 5-Aminopentanoate. 5-Aminopentanal + NAD+ + H2O <=> 5-Aminopentanoate + NADH + H+ (R12215, EC 1.2.1.19). Catalysed by aminobutyraldehyde dehydrogenase: PO860_17745.
* L-Lysine <=> (3S)-3,6-Diaminohexanoate (R00461, EC 5.4.3.2). Catalysed by lysine 2,3-aminomutase: PO860_19600.
* D-Lysine <=> 6-Amino-2-oxohexanoate. D-Lysine + 2-Oxo acid <=> 6-Amino-2-oxohexanoate + D-Amino acid (R02851, EC 2.6.1.21). Catalysed by D-alanine transaminase: PO860_08480.

Name of this pathway: Lysine degradation - Rhizobium binxianense
KEGG pathway rbin00310
Class: Metabolism > Amino acid metabolism
